IMP biosynthesis via salvage pathway in Eudyptes chrysocome

Class: Purine metabolism. Proteins placed by automatic annotation (unreviewed entries).

Sub-pathway: IMP from hypoxanthine
Step 1 of 1: hypoxanthine phosphoribosyltransferase (EC 2.4.2.8). Genes: PRTFDC1 (FQV12_0009938, A0A8J4KN37)
  IMP + diphosphate = hypoxanthine + 5-phospho-alpha-D-ribose 1-diphosphate [RHEA:17973]
Step 1 of 1: hypoxanthine phosphoribosyltransferase (EC 2.4.2.8). Genes: HPRT1_1 (FQV12_0009067, A0A8J4KG50)
  IMP + diphosphate = hypoxanthine + 5-phospho-alpha-D-ribose 1-diphosphate [RHEA:17973]
  GMP + diphosphate = guanine + 5-phospho-alpha-D-ribose 1-diphosphate [RHEA:25424]

Not placed at a step:
Other members. Genes: Ampd2 (FQV12_0009529, A0A8J4KIY6), AMPD1 (FQV12_0006169, A0A8J4KTN0), AMPD3 (FQV12_0010389, A0A8J4NQI4)
